Iron-sulfur cluster biosynthesis in Hymenobacter perfusus

Class: Cofactor biosynthesis. Proteins placed by automatic annotation (unreviewed entries).

Member: cysteine desulfurase (EC 2.8.1.7). Genes: iscS (EI293_10025, A0A428KAI9)
  (sulfur carrier)-H + L-cysteine = (sulfur carrier)-SH + L-alanine [RHEA:43892]
